Glutathione biosynthesis in Zestomonas carbonaria

Class: Sulfur metabolism. Proteins placed by automatic annotation (unreviewed entries).

Sub-pathway: glutathione from L-cysteine and L-glutamate
Step 1 of 2: glutamate--cysteine ligase (EC 6.3.2.2). Genes: gshA (PSEWESI4_00106, A0A7U7I725)
  L-cysteine + L-glutamate + ATP = gamma-L-glutamyl-L-cysteine + ADP + phosphate + H(+) [RHEA:13285]
Step 2 of 2: glutathione synthase (EC 6.3.2.3). Genes: gshB (PSEWESI4_00699, A0A7U7I7T6)
  gamma-L-glutamyl-L-cysteine + glycine + ATP = glutathione + ADP + phosphate + H(+) [RHEA:13557]
